L-lysine biosynthesis via DAP pathway in Actinomyces weissii

Class: Amino-acid biosynthesis. Proteins placed by automatic annotation (unreviewed entries).

Sub-pathway: (S)-tetrahydrodipicolinate from L-aspartate
Step 1 of 4: aspartate kinase (EC 2.7.2.4). Genes: JG540_09495 (A0A7T7M9C9)
  L-aspartate + ATP = 4-phospho-L-aspartate + ADP [RHEA:23776]
Step 2 of 4: aspartate-semialdehyde dehydrogenase (EC 1.2.1.11). Genes: asd (JG540_09490, A0A7T7M999)
  L-aspartate 4-semialdehyde + phosphate + NADP(+) = 4-phospho-L-aspartate + NADPH + H(+) [RHEA:24284]
Step 3 of 4: 4-hydroxy-tetrahydrodipicolinate synthase (EC 4.3.3.7). Genes: dapA (JG540_04030, A0A7T7S313)
  L-aspartate 4-semialdehyde + pyruvate = (2S,4S)-4-hydroxy-2,3,4,5-tetrahydrodipicolinate + H2O + H(+) [RHEA:34171]
Step 4 of 4: 4-hydroxy-tetrahydrodipicolinate reductase (EC 1.17.1.8). Genes: dapB (JG540_04020, A0A7T7S2W1)
  (S)-2,3,4,5-tetrahydrodipicolinate + NADP(+) + H2O = (2S,4S)-4-hydroxy-2,3,4,5-tetrahydrodipicolinate + NADPH + H(+) [RHEA:35331]
  (S)-2,3,4,5-tetrahydrodipicolinate + NAD(+) + H2O = (2S,4S)-4-hydroxy-2,3,4,5-tetrahydrodipicolinate + NADH + H(+) [RHEA:35323]

Sub-pathway: DL-2,6-diaminopimelate from (S)-tetrahydrodipicolinate
Step 1 of 1: diaminopimelate dehydrogenase (EC 1.4.1.16). Genes: JG540_08605 (A0A7T7M8X5)
  meso-2,6-diaminopimelate + NADP(+) + H2O = (S)-2-amino-6-oxoheptanedioate + NH4(+) + NADPH + H(+) [RHEA:13561]

Sub-pathway: LL-2,6-diaminopimelate from (S)-tetrahydrodipicolinate (succinylase route)
Step 1 of 3: 2,3,4,5-tetrahydropyridine-2,6-dicarboxylate N-succinyltransferase (EC 2.3.1.117). Genes: dapD (JG540_08465, A0A7T7M8W0)
  (S)-2,3,4,5-tetrahydrodipicolinate + succinyl-CoA + H2O = (S)-2-succinylamino-6-oxoheptanedioate + CoA [RHEA:17325]
